A KEGG organism pathway
Organism: Microcebus murinus (gray mouse lemur) (Eukaryotes > Animals > Mammals > Primates)
Derived from the reference map by orthology, which does not show that the pathway is active here.

## Genes
ADA (105880008): adenosine deaminase isoform X1 [K01488; EC 3.5.4.4]
CD40 (105859308): tumor necrosis factor receptor superfamily member 5 isoform X1 [K03160]
CD40LG (105866775): CD40 ligand [K03161]
UNG (105866926): uracil-DNA glycosylase [K03648; EC 3.2.2.27]
IL2RG (105855320): cytokine receptor common subunit gamma [K05070]
IL7R (105855452): interleukin-7 receptor subunit alpha isoform X1 [K05072]
TNFRSF13B (105856325): tumor necrosis factor receptor superfamily member 13B [K05150]
TNFRSF13C (105858486): tumor necrosis factor receptor superfamily member 13C [K05151]
TAP1 (105886022): antigen peptide transporter 1 isoform X1 [K05653; EC 7.4.2.14]
TAP2 (105886025): antigen peptide transporter 2 [K05654; EC 7.4.2.14]
LCK (105871813): tyrosine-protein kinase Lck [K05856; EC 2.7.10.2]
CD3D (105876053): T-cell surface glycoprotein CD3 delta chain [K06450]
CD3E (105876056): T-cell surface glycoprotein CD3 epsilon chain [K06451]
CD4 (105869095): T-cell surface glycoprotein CD4 [K06454]
CD8A (105876625): T-cell surface glycoprotein CD8 alpha chain [K06458]
CD8B (105876626): T-cell surface glycoprotein CD8 beta chain [K06459]
CD19 (105868284): B-lymphocyte antigen CD19 [K06465]
PTPRC (105859994): receptor-type tyrosine-protein phosphatase C isoform X1 [K06478; EC 3.1.3.48]
CD79A (105867987): CD79A antigen [K06506]
ICOS (105856923): inducible T-cell co-stimulator [K06713]
105862892: uncharacterized protein LOC105862892 [K06856]
105883149: uncharacterized protein LOC105883149 [K06856]
IKBKG (105867816): NF-kappa-B essential modulator isoform X1 [K07210]
ZAP70 (105883661): tyrosine-protein kinase ZAP-70 [K07360; EC 2.7.10.2]
BTK (105873066): tyrosine-protein kinase BTK [K07370; EC 2.7.10.2]
BLNK (105872835): B-cell linker protein [K07371]
CIITA (105882481): MHC class II transactivator [K08060; EC 2.7.11.1]
RFX5 (105873032): regulatory factor X 5 [K08061]
RFXANK (105858364): regulatory factor X-associated ankyrin-containing protein [K08062]
RFXAP (105862082): regulatory factor X-associated protein [K08063]
AIRE (105879079): autoimmune regulator [K10603]
RAG1 (105856827): V(D)J recombination-activating protein 1 [K10628; EC 2.3.2.27]
DCLRE1C (105856352): protein artemis isoform X1 [K10887; EC 3.1.-.-]
RAG2 (105856825): recombination-activating protein 2 [K10988]
AICDA (105878286): activation-induced cytidine deaminase [K10989; EC 3.5.4.38]
JAK3 (105854990): tyrosine-protein kinase JAK3 [K11218; EC 2.7.10.2]
ORAI1 (105880911): calcium release-activated calcium channel protein 1 [K16056]

This pathway is Primary immunodeficiency - Microcebus murinus (gray mouse lemur).
KEGG pathway mmur05340
Class: Human Diseases > Immune disease
